One subsystem of ecModel (Yeast-Species-GEMs, ec_Naumovozyma_castellii_GEM), a genome-scale metabolic model of Naumovozyma castellii: 214 reactions and 18 genes (part 2 of 2).

reaction | equation | compartment | EC | gene rule | PMID
PI 4,5-P2 phosphatase (1-16:1, 2-18:1), cell envelope | 1-phosphatidyl-1D-myo-inositol 4,5-bisphosphate (1-16:1, 2-18:1) + H2O → 1-phosphatidyl-1D-myo-inositol 4-phosphate (1-16:1, 2-18:1) + phosphate | cell envelope | 3.1.3.-, 3.1.3.36 | INP51 or NCAS0G02600 or INP53 | -
PI 4-P phosphatase (1-16:1, 2-18:1), cell envelope | 1-phosphatidyl-1D-myo-inositol 4-phosphate (1-16:1, 2-18:1) + H2O → 1-phosphatidyl-1D-myo-inositol (1-16:1, 2-18:1) + phosphate | cell envelope | 3.1.3.-, 3.1.3.36 | NCAS0G02600 or INP53 | -
PI 3,5-P2 phosphatase (1-18:0, 2-18:1), cell envelope | H2O + 1-phosphatidyl-1D-myo-inositol 3,5-bisphosphate (1-18:0, 2-18:1) → phosphate + 1-phosphatidyl-1D-myo-inositol 3-phosphate (1-18:0, 2-18:1) | cell envelope | 3.1.3.-, 3.1.3.36 | NCAS0G02600 or INP53 | -
PI 3-P phosphatase (1-18:0, 2-18:1), cell envelope | H2O + 1-phosphatidyl-1D-myo-inositol 3-phosphate (1-18:0, 2-18:1) → 1-phosphatidyl-1D-myo-inositol (1-18:0, 2-18:1) + phosphate | cell envelope | 3.1.3.-, 3.1.3.36 | NCAS0G02600 or INP53 | -
phosphatidylinositol 4-kinase (1-18:0, 2-18:1), cell envelope | ATP + 1-phosphatidyl-1D-myo-inositol (1-18:0, 2-18:1) → H+ + ADP + 1-phosphatidyl-1D-myo-inositol 4-phosphate (1-18:0, 2-18:1) | cell envelope | 2.7.1.67 | LSB6 or STT4 | -
PI 4-P 5-kinase (1-18:0, 2-18:1), cell envelope | ATP + 1-phosphatidyl-1D-myo-inositol 4-phosphate (1-18:0, 2-18:1) → H+ + ADP + 1-phosphatidyl-1D-myo-inositol 4,5-bisphosphate (1-18:0, 2-18:1) | cell envelope | 2.7.1.68 | MSS4 | -
PI 4,5-P2 phosphatase (1-18:0, 2-18:1), cell envelope | 1-phosphatidyl-1D-myo-inositol 4,5-bisphosphate (1-18:0, 2-18:1) + H2O → 1-phosphatidyl-1D-myo-inositol 4-phosphate (1-18:0, 2-18:1) + phosphate | cell envelope | 3.1.3.-, 3.1.3.36 | INP51 or NCAS0G02600 or INP53 | -
PI 4-P phosphatase (1-18:0, 2-18:1), cell envelope | 1-phosphatidyl-1D-myo-inositol 4-phosphate (1-18:0, 2-18:1) + H2O → 1-phosphatidyl-1D-myo-inositol (1-18:0, 2-18:1) + phosphate | cell envelope | 3.1.3.-, 3.1.3.36 | NCAS0G02600 or INP53 | -
PI 3,5-P2 phosphatase (1-18:1, 2-18:1), cell envelope | H2O + 1-phosphatidyl-1D-myo-inositol 3,5-bisphosphate (1-18:1, 2-18:1) → phosphate + 1-phosphatidyl-1D-myo-inositol 3-phosphate (1-18:1, 2-18:1) | cell envelope | 3.1.3.-, 3.1.3.36 | NCAS0G02600 or INP53 | -
PI 3-P phosphatase (1-18:1, 2-18:1), cell envelope | H2O + 1-phosphatidyl-1D-myo-inositol 3-phosphate (1-18:1, 2-18:1) → 1-phosphatidyl-1D-myo-inositol (1-18:1, 2-18:1) + phosphate | cell envelope | 3.1.3.-, 3.1.3.36 | NCAS0G02600 or INP53 | -
phosphatidylinositol 4-kinase (1-18:1, 2-18:1), cell envelope | ATP + 1-phosphatidyl-1D-myo-inositol (1-18:1, 2-18:1) → H+ + ADP + 1-phosphatidyl-1D-myo-inositol 4-phosphate (1-18:1, 2-18:1) | cell envelope | 2.7.1.67 | LSB6 or STT4 | -
PI 4-P 5-kinase (1-18:1, 2-18:1), cell envelope | ATP + 1-phosphatidyl-1D-myo-inositol 4-phosphate (1-18:1, 2-18:1) → H+ + ADP + 1-phosphatidyl-1D-myo-inositol 4,5-bisphosphate (1-18:1, 2-18:1) | cell envelope | 2.7.1.68 | MSS4 | -
PI 4,5-P2 phosphatase (1-18:1, 2-18:1), cell envelope | 1-phosphatidyl-1D-myo-inositol 4,5-bisphosphate (1-18:1, 2-18:1) + H2O → 1-phosphatidyl-1D-myo-inositol 4-phosphate (1-18:1, 2-18:1) + phosphate | cell envelope | 3.1.3.-, 3.1.3.36 | INP51 or NCAS0G02600 or INP53 | -
PI 4-P phosphatase (1-18:1, 2-18:1), cell envelope | 1-phosphatidyl-1D-myo-inositol 4-phosphate (1-18:1, 2-18:1) + H2O → 1-phosphatidyl-1D-myo-inositol (1-18:1, 2-18:1) + phosphate | cell envelope | 3.1.3.-, 3.1.3.36 | NCAS0G02600 or INP53 | -
PI 3,5-P2 phosphatase (1-16:0, 2-16:1), cytoplasm | H2O + 1-phosphatidyl-1D-myo-inositol 3,5-bisphosphate (1-16:0, 2-16:1) → phosphate + 1-phosphatidyl-1D-myo-inositol 3-phosphate (1-16:0, 2-16:1) | cytoplasm | 3.1.3.-, 3.1.3.36 | NCAS0G02600 or INP53 | -
PI 3-P phosphatase (1-16:0, 2-16:1), cytoplasm | H2O + 1-phosphatidyl-1D-myo-inositol 3-phosphate (1-16:0, 2-16:1) → phosphate + 1-phosphatidyl-1D-myo-inositol (1-16:0, 2-16:1) | cytoplasm | 3.1.3.-, 3.1.3.36, 3.1.3.64 | YMR1 or NCAS0G02600 or INP53 | -
PI 3,5-P2 phosphatase (1-16:1, 2-16:1), cytoplasm | H2O + 1-phosphatidyl-1D-myo-inositol 3,5-bisphosphate (1-16:1, 2-16:1) → phosphate + 1-phosphatidyl-1D-myo-inositol 3-phosphate (1-16:1, 2-16:1) | cytoplasm | 3.1.3.-, 3.1.3.36 | NCAS0G02600 or INP53 | -
PI 3-P phosphatase (1-16:1, 2-16:1), cytoplasm | H2O + 1-phosphatidyl-1D-myo-inositol 3-phosphate (1-16:1, 2-16:1) → phosphate + 1-phosphatidyl-1D-myo-inositol (1-16:1, 2-16:1) | cytoplasm | 3.1.3.-, 3.1.3.36, 3.1.3.64 | YMR1 or NCAS0G02600 or INP53 | -
PI 3,5-P2 phosphatase (1-18:0, 2-16:1), cytoplasm | H2O + 1-phosphatidyl-1D-myo-inositol 3,5-bisphosphate (1-18:0, 2-16:1) → phosphate + 1-phosphatidyl-1D-myo-inositol 3-phosphate (1-18:0, 2-16:1) | cytoplasm | 3.1.3.-, 3.1.3.36 | NCAS0G02600 or INP53 | -
PI 3-P phosphatase (1-18:0, 2-16:1), cytoplasm | H2O + 1-phosphatidyl-1D-myo-inositol 3-phosphate (1-18:0, 2-16:1) → phosphate + 1-phosphatidyl-1D-myo-inositol (1-18:0, 2-16:1) | cytoplasm | 3.1.3.-, 3.1.3.36, 3.1.3.64 | YMR1 or NCAS0G02600 or INP53 | -
PI 3,5-P2 phosphatase (1-18:1, 2-16:1), cytoplasm | H2O + 1-phosphatidyl-1D-myo-inositol 3,5-bisphosphate (1-18:1, 2-16:1) → phosphate + 1-phosphatidyl-1D-myo-inositol 3-phosphate (1-18:1, 2-16:1) | cytoplasm | 3.1.3.-, 3.1.3.36 | NCAS0G02600 or INP53 | -
PI 3-P phosphatase (1-18:1, 2-16:1), cytoplasm | H2O + 1-phosphatidyl-1D-myo-inositol 3-phosphate (1-18:1, 2-16:1) → phosphate + 1-phosphatidyl-1D-myo-inositol (1-18:1, 2-16:1) | cytoplasm | 3.1.3.-, 3.1.3.36, 3.1.3.64 | YMR1 or NCAS0G02600 or INP53 | -
PI 3,5-P2 phosphatase (1-16:0, 2-18:1), cytoplasm | H2O + 1-phosphatidyl-1D-myo-inositol 3,5-bisphosphate (1-16:0, 2-18:1) → phosphate + 1-phosphatidyl-1D-myo-inositol 3-phosphate (1-16:0, 2-18:1) | cytoplasm | 3.1.3.-, 3.1.3.36 | NCAS0G02600 or INP53 | -
PI 3-P phosphatase (1-16:0, 2-18:1), cytoplasm | H2O + 1-phosphatidyl-1D-myo-inositol 3-phosphate (1-16:0, 2-18:1) → phosphate + 1-phosphatidyl-1D-myo-inositol (1-16:0, 2-18:1) | cytoplasm | 3.1.3.-, 3.1.3.36, 3.1.3.64 | YMR1 or NCAS0G02600 or INP53 | -
PI 3,5-P2 phosphatase (1-16:1, 2-18:1), cytoplasm | H2O + 1-phosphatidyl-1D-myo-inositol 3,5-bisphosphate (1-16:1, 2-18:1) → phosphate + 1-phosphatidyl-1D-myo-inositol 3-phosphate (1-16:1, 2-18:1) | cytoplasm | 3.1.3.-, 3.1.3.36 | NCAS0G02600 or INP53 | -
PI 3-P phosphatase (1-16:1, 2-18:1), cytoplasm | H2O + 1-phosphatidyl-1D-myo-inositol 3-phosphate (1-16:1, 2-18:1) → phosphate + 1-phosphatidyl-1D-myo-inositol (1-16:1, 2-18:1) | cytoplasm | 3.1.3.-, 3.1.3.36, 3.1.3.64 | YMR1 or NCAS0G02600 or INP53 | -
PI 3,5-P2 phosphatase (1-18:0, 2-18:1), cytoplasm | H2O + 1-phosphatidyl-1D-myo-inositol 3,5-bisphosphate (1-18:0, 2-18:1) → phosphate + 1-phosphatidyl-1D-myo-inositol 3-phosphate (1-18:0, 2-18:1) | cytoplasm | 3.1.3.-, 3.1.3.36 | NCAS0G02600 or INP53 | -
PI 3-P phosphatase (1-18:0, 2-18:1), cytoplasm | H2O + 1-phosphatidyl-1D-myo-inositol 3-phosphate (1-18:0, 2-18:1) → phosphate + 1-phosphatidyl-1D-myo-inositol (1-18:0, 2-18:1) | cytoplasm | 3.1.3.-, 3.1.3.36, 3.1.3.64 | YMR1 or NCAS0G02600 or INP53 | -
PI 3,5-P2 phosphatase (1-18:1, 2-18:1), cytoplasm | H2O + 1-phosphatidyl-1D-myo-inositol 3,5-bisphosphate (1-18:1, 2-18:1) → phosphate + 1-phosphatidyl-1D-myo-inositol 3-phosphate (1-18:1, 2-18:1) | cytoplasm | 3.1.3.-, 3.1.3.36 | NCAS0G02600 or INP53 | -
PI 3-P phosphatase (1-18:1, 2-18:1), cytoplasm | H2O + 1-phosphatidyl-1D-myo-inositol 3-phosphate (1-18:1, 2-18:1) → phosphate + 1-phosphatidyl-1D-myo-inositol (1-18:1, 2-18:1) | cytoplasm | 3.1.3.-, 3.1.3.36, 3.1.3.64 | YMR1 or NCAS0G02600 or INP53 | -
PI 4,5-P2 phosphatase (1-16:0, 2-16:1), cytoplasm | H2O + 1-phosphatidyl-1D-myo-inositol 4,5-bisphosphate (1-16:0, 2-16:1) → phosphate + 1-phosphatidyl-1D-myo-inositol 4-phosphate (1-16:0, 2-16:1) | cytoplasm | 3.1.3.-, 3.1.3.36 | INP51 or NCAS0G02600 or INP53 | -
PI 4-P phosphatase (1-16:0, 2-16:1), cytoplasm | H2O + 1-phosphatidyl-1D-myo-inositol 4-phosphate (1-16:0, 2-16:1) → phosphate + 1-phosphatidyl-1D-myo-inositol (1-16:0, 2-16:1) | cytoplasm | 3.1.3.-, 3.1.3.36 | NCAS0G02600 or INP53 | -
PI 4,5-P2 phosphatase (1-16:1, 2-16:1), cytoplasm | H2O + 1-phosphatidyl-1D-myo-inositol 4,5-bisphosphate (1-16:1, 2-16:1) → phosphate + 1-phosphatidyl-1D-myo-inositol 4-phosphate (1-16:1, 2-16:1) | cytoplasm | 3.1.3.-, 3.1.3.36 | INP51 or NCAS0G02600 or INP53 | -
PI 4-P phosphatase (1-16:1, 2-16:1), cytoplasm | H2O + 1-phosphatidyl-1D-myo-inositol 4-phosphate (1-16:1, 2-16:1) → phosphate + 1-phosphatidyl-1D-myo-inositol (1-16:1, 2-16:1) | cytoplasm | 3.1.3.-, 3.1.3.36 | NCAS0G02600 or INP53 | -
PI 4,5-P2 phosphatase (1-18:0, 2-16:1), cytoplasm | H2O + 1-phosphatidyl-1D-myo-inositol 4,5-bisphosphate (1-18:0, 2-16:1) → phosphate + 1-phosphatidyl-1D-myo-inositol 4-phosphate (1-18:0, 2-16:1) | cytoplasm | 3.1.3.-, 3.1.3.36 | INP51 or NCAS0G02600 or INP53 | -
PI 4-P phosphatase (1-18:0, 2-16:1), cytoplasm | H2O + 1-phosphatidyl-1D-myo-inositol 4-phosphate (1-18:0, 2-16:1) → phosphate + 1-phosphatidyl-1D-myo-inositol (1-18:0, 2-16:1) | cytoplasm | 3.1.3.-, 3.1.3.36 | NCAS0G02600 or INP53 | -
PI 4,5-P2 phosphatase (1-18:1, 2-16:1), cytoplasm | H2O + 1-phosphatidyl-1D-myo-inositol 4,5-bisphosphate (1-18:1, 2-16:1) → phosphate + 1-phosphatidyl-1D-myo-inositol 4-phosphate (1-18:1, 2-16:1) | cytoplasm | 3.1.3.-, 3.1.3.36 | INP51 or NCAS0G02600 or INP53 | -
PI 4-P phosphatase (1-18:1, 2-16:1), cytoplasm | H2O + 1-phosphatidyl-1D-myo-inositol 4-phosphate (1-18:1, 2-16:1) → phosphate + 1-phosphatidyl-1D-myo-inositol (1-18:1, 2-16:1) | cytoplasm | 3.1.3.-, 3.1.3.36 | NCAS0G02600 or INP53 | -
PI 4,5-P2 phosphatase (1-16:0, 2-18:1), cytoplasm | H2O + 1-phosphatidyl-1D-myo-inositol 4,5-bisphosphate (1-16:0, 2-18:1) → phosphate + 1-phosphatidyl-1D-myo-inositol 4-phosphate (1-16:0, 2-18:1) | cytoplasm | 3.1.3.-, 3.1.3.36 | INP51 or NCAS0G02600 or INP53 | -
PI 4-P phosphatase (1-16:0, 2-18:1), cytoplasm | H2O + 1-phosphatidyl-1D-myo-inositol 4-phosphate (1-16:0, 2-18:1) → phosphate + 1-phosphatidyl-1D-myo-inositol (1-16:0, 2-18:1) | cytoplasm | 3.1.3.-, 3.1.3.36 | NCAS0G02600 or INP53 | -
PI 4,5-P2 phosphatase (1-16:1, 2-18:1), cytoplasm | H2O + 1-phosphatidyl-1D-myo-inositol 4,5-bisphosphate (1-16:1, 2-18:1) → phosphate + 1-phosphatidyl-1D-myo-inositol 4-phosphate (1-16:1, 2-18:1) | cytoplasm | 3.1.3.-, 3.1.3.36 | INP51 or NCAS0G02600 or INP53 | -
PI 4-P phosphatase (1-16:1, 2-18:1), cytoplasm | H2O + 1-phosphatidyl-1D-myo-inositol 4-phosphate (1-16:1, 2-18:1) → phosphate + 1-phosphatidyl-1D-myo-inositol (1-16:1, 2-18:1) | cytoplasm | 3.1.3.-, 3.1.3.36 | NCAS0G02600 or INP53 | -
PI 4,5-P2 phosphatase (1-18:0, 2-18:1), cytoplasm | H2O + 1-phosphatidyl-1D-myo-inositol 4,5-bisphosphate (1-18:0, 2-18:1) → phosphate + 1-phosphatidyl-1D-myo-inositol 4-phosphate (1-18:0, 2-18:1) | cytoplasm | 3.1.3.-, 3.1.3.36 | INP51 or NCAS0G02600 or INP53 | -
PI 4-P phosphatase (1-18:0, 2-18:1), cytoplasm | H2O + 1-phosphatidyl-1D-myo-inositol 4-phosphate (1-18:0, 2-18:1) → phosphate + 1-phosphatidyl-1D-myo-inositol (1-18:0, 2-18:1) | cytoplasm | 3.1.3.-, 3.1.3.36 | NCAS0G02600 or INP53 | -
PI 4,5-P2 phosphatase (1-18:1, 2-18:1), cytoplasm | H2O + 1-phosphatidyl-1D-myo-inositol 4,5-bisphosphate (1-18:1, 2-18:1) → phosphate + 1-phosphatidyl-1D-myo-inositol 4-phosphate (1-18:1, 2-18:1) | cytoplasm | 3.1.3.-, 3.1.3.36 | INP51 or NCAS0G02600 or INP53 | -
PI 4-P phosphatase (1-18:1, 2-18:1), cytoplasm | H2O + 1-phosphatidyl-1D-myo-inositol 4-phosphate (1-18:1, 2-18:1) → phosphate + 1-phosphatidyl-1D-myo-inositol (1-18:1, 2-18:1) | cytoplasm | 3.1.3.-, 3.1.3.36 | NCAS0G02600 or INP53 | -
4PP-IP5 pyrophosphorylation to 4,5-PP2-IP4 (No1) | 4-diphospho-1D-myo-inositol pentakisphosphate + ATP + 2 H+ + 7.8468e-07 prot_G0V7Z9 → 4,5-bis(diphospho)-1D-myo-inositol tetrakisphosphate + ADP + H2O | cytoplasm | - | KCS1 | -
5-diphosphoinositol-1,2,3,4,6-pentakisphosphate synthase (No1) | ATP + H+ + myo-inositol hexakisphosphate + 7.8468e-07 prot_G0V7Z9 → 5-diphospho-1D-myo-inositol pentakisphosphate + ADP | cytoplasm | - | KCS1 | -
6PP-IP5 pyrophosphorylation to 5,6-PP2-IP4 (No1) | 6-diphospho-1D-myo-inositol pentakisphosphate + ATP + 2 H+ + 7.8468e-07 prot_G0V7Z9 → 5,6-bis(diphospho)-1D-myo-inositol tetrakisphosphate + ADP + H2O | cytoplasm | - | KCS1 | -
diphosphoinositol-1,3,4,6-tetrakisphosphate synthase (No1) | ATP + 5 H+ + myo-inositol 1,3,4,5,6-pentakisphosphate + 2 phosphate + 7.8468e-07 prot_G0V7Z9 → 5,6-bis(diphospho)-1D-myo-inositol tetrakisphosphate + ADP + 2 H2O | cytoplasm | - | KCS1 | -
myo-inositol 1-phosphatase (No1) | 1D-myo-inositol 1-phosphate + H2O + 0.0005787 prot_G0VGW1 → myo-inositol + phosphate | cytoplasm | - | INM1 | -
PI 4,5-P2 phospholipase C (1-16:0, 2-16:1), cytoplasm (No1) | H2O + 1-phosphatidyl-1D-myo-inositol 4,5-bisphosphate (1-16:0, 2-16:1) + 3.2023e-07 prot_G0VE13 → H+ + diglyceride (1-16:0, 2-16:1) + 1D-myo-inositol 1,4,5-trisphosphate | cytoplasm | - | PLC1 | -
PI 4,5-P2 phospholipase C (1-16:1, 2-16:1), cytoplasm (No1) | H2O + 1-phosphatidyl-1D-myo-inositol 4,5-bisphosphate (1-16:1, 2-16:1) + 3.2023e-07 prot_G0VE13 → H+ + 1D-myo-inositol 1,4,5-trisphosphate + diglyceride (1-16:1, 2-16:1) | cytoplasm | - | PLC1 | -
PI 4,5-P2 phospholipase C (1-18:0, 2-16:1), cytoplasm (No1) | H2O + 1-phosphatidyl-1D-myo-inositol 4,5-bisphosphate (1-18:0, 2-16:1) + 3.2023e-07 prot_G0VE13 → H+ + 1D-myo-inositol 1,4,5-trisphosphate + diglyceride (1-18:0, 2-16:1) | cytoplasm | - | PLC1 | -
PI 4,5-P2 phospholipase C (1-18:1, 2-16:1), cytoplasm (No1) | H2O + 1-phosphatidyl-1D-myo-inositol 4,5-bisphosphate (1-18:1, 2-16:1) + 3.2023e-07 prot_G0VE13 → H+ + 1D-myo-inositol 1,4,5-trisphosphate + diglyceride (1-18:1, 2-16:1) | cytoplasm | - | PLC1 | -
PI 4,5-P2 phospholipase C (1-16:0, 2-18:1), cytoplasm (No1) | H2O + 1-phosphatidyl-1D-myo-inositol 4,5-bisphosphate (1-16:0, 2-18:1) + 3.2023e-07 prot_G0VE13 → H+ + 1D-myo-inositol 1,4,5-trisphosphate + diglyceride (1-16:0, 2-18:1) | cytoplasm | - | PLC1 | -
PI 4,5-P2 phospholipase C (1-16:1, 2-18:1), cytoplasm (No1) | H2O + 1-phosphatidyl-1D-myo-inositol 4,5-bisphosphate (1-16:1, 2-18:1) + 3.2023e-07 prot_G0VE13 → H+ + 1D-myo-inositol 1,4,5-trisphosphate + diglyceride (1-16:1, 2-18:1) | cytoplasm | - | PLC1 | -
PI 4,5-P2 phospholipase C (1-18:0, 2-18:1), cytoplasm (No1) | H2O + 1-phosphatidyl-1D-myo-inositol 4,5-bisphosphate (1-18:0, 2-18:1) + 3.2023e-07 prot_G0VE13 → H+ + 1D-myo-inositol 1,4,5-trisphosphate + diglyceride (1-18:0, 2-18:1) | cytoplasm | - | PLC1 | -
PI 4,5-P2 phospholipase C (1-18:1, 2-18:1), cytoplasm (No1) | H2O + 1-phosphatidyl-1D-myo-inositol 4,5-bisphosphate (1-18:1, 2-18:1) + 3.2023e-07 prot_G0VE13 → H+ + 1D-myo-inositol 1,4,5-trisphosphate + diglyceride (1-18:1, 2-18:1) | cytoplasm | - | PLC1 | -
CDP-diacylglycerol synthase (1-16:0, 2-16:1), ER membrane (No1) | H+ [endoplasmic reticulum membrane] + phosphatidate (1-16:0, 2-16:1) [endoplasmic reticulum membrane] + CTP [endoplasmic reticulum membrane] + 3.1141e-05 prot_G0V7Z0 [cytoplasm] → diphosphate [endoplasmic reticulum membrane] + CDP-diacylglycerol (1-16:0, 2-16:1) [endoplasmic reticulum membrane] | several | - | CDS1 | -
PI synthase (1-16:0, 2-16:1), ER membrane (No1) | CDP-diacylglycerol (1-16:0, 2-16:1) [endoplasmic reticulum membrane] + myo-inositol [endoplasmic reticulum membrane] + 0.00061275 prot_G0V8B6 [cytoplasm] → H+ [endoplasmic reticulum membrane] + CMP [endoplasmic reticulum membrane] + 1-phosphatidyl-1D-myo-inositol (1-16:0, 2-16:1) [endoplasmic reticulum membrane] | several | - | PIS1 | -
CDP-diacylglycerol synthase (1-16:0, 2-16:1), ER membrane (reversible) (No1) | diphosphate [endoplasmic reticulum membrane] + CDP-diacylglycerol (1-16:0, 2-16:1) [endoplasmic reticulum membrane] + 3.1141e-05 prot_G0V7Z0 [cytoplasm] → H+ [endoplasmic reticulum membrane] + phosphatidate (1-16:0, 2-16:1) [endoplasmic reticulum membrane] + CTP [endoplasmic reticulum membrane] | several | - | CDS1 | -
CDP-diacylglycerol synthase (1-16:1, 2-16:1), ER membrane (No1) | H+ [endoplasmic reticulum membrane] + phosphatidate (1-16:1, 2-16:1) [endoplasmic reticulum membrane] + CTP [endoplasmic reticulum membrane] + 3.1141e-05 prot_G0V7Z0 [cytoplasm] → diphosphate [endoplasmic reticulum membrane] + CDP-diacylglycerol (1-16:1, 2-16:1) [endoplasmic reticulum membrane] | several | - | CDS1 | -
PI synthase (1-16:1, 2-16:1), ER membrane (No1) | CDP-diacylglycerol (1-16:1, 2-16:1) [endoplasmic reticulum membrane] + myo-inositol [endoplasmic reticulum membrane] + 0.00061275 prot_G0V8B6 [cytoplasm] → H+ [endoplasmic reticulum membrane] + CMP [endoplasmic reticulum membrane] + 1-phosphatidyl-1D-myo-inositol (1-16:1, 2-16:1) [endoplasmic reticulum membrane] | several | - | PIS1 | -
CDP-diacylglycerol synthase (1-16:1, 2-16:1), ER membrane (reversible) (No1) | diphosphate [endoplasmic reticulum membrane] + CDP-diacylglycerol (1-16:1, 2-16:1) [endoplasmic reticulum membrane] + 3.1141e-05 prot_G0V7Z0 [cytoplasm] → H+ [endoplasmic reticulum membrane] + phosphatidate (1-16:1, 2-16:1) [endoplasmic reticulum membrane] + CTP [endoplasmic reticulum membrane] | several | - | CDS1 | -
CDP-diacylglycerol synthase (1-18:0, 2-16:1), ER membrane (No1) | H+ [endoplasmic reticulum membrane] + phosphatidate (1-18:0, 2-16:1) [endoplasmic reticulum membrane] + CTP [endoplasmic reticulum membrane] + 3.1141e-05 prot_G0V7Z0 [cytoplasm] → diphosphate [endoplasmic reticulum membrane] + CDP-diacylglycerol (1-18:0, 2-16:1) [endoplasmic reticulum membrane] | several | - | CDS1 | -
PI synthase (1-18:0, 2-16:1), ER membrane (No1) | CDP-diacylglycerol (1-18:0, 2-16:1) [endoplasmic reticulum membrane] + myo-inositol [endoplasmic reticulum membrane] + 0.00061275 prot_G0V8B6 [cytoplasm] → H+ [endoplasmic reticulum membrane] + CMP [endoplasmic reticulum membrane] + 1-phosphatidyl-1D-myo-inositol (1-18:0, 2-16:1) [endoplasmic reticulum membrane] | several | - | PIS1 | -
CDP-diacylglycerol synthase (1-18:0, 2-16:1), ER membrane (reversible) (No1) | diphosphate [endoplasmic reticulum membrane] + CDP-diacylglycerol (1-18:0, 2-16:1) [endoplasmic reticulum membrane] + 3.1141e-05 prot_G0V7Z0 [cytoplasm] → H+ [endoplasmic reticulum membrane] + phosphatidate (1-18:0, 2-16:1) [endoplasmic reticulum membrane] + CTP [endoplasmic reticulum membrane] | several | - | CDS1 | -
CDP-diacylglycerol synthase (1-18:1, 2-16:1), ER membrane (No1) | H+ [endoplasmic reticulum membrane] + phosphatidate (1-18:1, 2-16:1) [endoplasmic reticulum membrane] + CTP [endoplasmic reticulum membrane] + 3.1141e-05 prot_G0V7Z0 [cytoplasm] → diphosphate [endoplasmic reticulum membrane] + CDP-diacylglycerol (1-18:1, 2-16:1) [endoplasmic reticulum membrane] | several | - | CDS1 | -
PI synthase (1-18:1, 2-16:1), ER membrane (No1) | CDP-diacylglycerol (1-18:1, 2-16:1) [endoplasmic reticulum membrane] + myo-inositol [endoplasmic reticulum membrane] + 0.00061275 prot_G0V8B6 [cytoplasm] → H+ [endoplasmic reticulum membrane] + CMP [endoplasmic reticulum membrane] + 1-phosphatidyl-1D-myo-inositol (1-18:1, 2-16:1) [endoplasmic reticulum membrane] | several | - | PIS1 | -
CDP-diacylglycerol synthase (1-18:1, 2-16:1), ER membrane (reversible) (No1) | diphosphate [endoplasmic reticulum membrane] + CDP-diacylglycerol (1-18:1, 2-16:1) [endoplasmic reticulum membrane] + 3.1141e-05 prot_G0V7Z0 [cytoplasm] → H+ [endoplasmic reticulum membrane] + phosphatidate (1-18:1, 2-16:1) [endoplasmic reticulum membrane] + CTP [endoplasmic reticulum membrane] | several | - | CDS1 | -
CDP-diacylglycerol synthase (1-16:0, 2-18:1), ER membrane (No1) | H+ [endoplasmic reticulum membrane] + phosphatidate (1-16:0, 2-18:1) [endoplasmic reticulum membrane] + CTP [endoplasmic reticulum membrane] + 3.1141e-05 prot_G0V7Z0 [cytoplasm] → diphosphate [endoplasmic reticulum membrane] + CDP-diacylglycerol (1-16:0, 2-18:1) [endoplasmic reticulum membrane] | several | - | CDS1 | -
PI synthase (1-16:0, 2-18:1), ER membrane (No1) | CDP-diacylglycerol (1-16:0, 2-18:1) [endoplasmic reticulum membrane] + myo-inositol [endoplasmic reticulum membrane] + 0.00061275 prot_G0V8B6 [cytoplasm] → H+ [endoplasmic reticulum membrane] + CMP [endoplasmic reticulum membrane] + 1-phosphatidyl-1D-myo-inositol (1-16:0, 2-18:1) [endoplasmic reticulum membrane] | several | - | PIS1 | -
CDP-diacylglycerol synthase (1-16:0, 2-18:1), ER membrane (reversible) (No1) | diphosphate [endoplasmic reticulum membrane] + CDP-diacylglycerol (1-16:0, 2-18:1) [endoplasmic reticulum membrane] + 3.1141e-05 prot_G0V7Z0 [cytoplasm] → H+ [endoplasmic reticulum membrane] + phosphatidate (1-16:0, 2-18:1) [endoplasmic reticulum membrane] + CTP [endoplasmic reticulum membrane] | several | - | CDS1 | -
CDP-diacylglycerol synthase (1-16:1, 2-18:1), ER membrane (No1) | H+ [endoplasmic reticulum membrane] + phosphatidate (1-16:1, 2-18:1) [endoplasmic reticulum membrane] + CTP [endoplasmic reticulum membrane] + 3.1141e-05 prot_G0V7Z0 [cytoplasm] → diphosphate [endoplasmic reticulum membrane] + CDP-diacylglycerol (1-16:1, 2-18:1) [endoplasmic reticulum membrane] | several | - | CDS1 | -
PI synthase (1-16:1, 2-18:1), ER membrane (No1) | CDP-diacylglycerol (1-16:1, 2-18:1) [endoplasmic reticulum membrane] + myo-inositol [endoplasmic reticulum membrane] + 0.00061275 prot_G0V8B6 [cytoplasm] → H+ [endoplasmic reticulum membrane] + CMP [endoplasmic reticulum membrane] + 1-phosphatidyl-1D-myo-inositol (1-16:1, 2-18:1) [endoplasmic reticulum membrane] | several | - | PIS1 | -
CDP-diacylglycerol synthase (1-16:1, 2-18:1), ER membrane (reversible) (No1) | diphosphate [endoplasmic reticulum membrane] + CDP-diacylglycerol (1-16:1, 2-18:1) [endoplasmic reticulum membrane] + 3.1141e-05 prot_G0V7Z0 [cytoplasm] → H+ [endoplasmic reticulum membrane] + phosphatidate (1-16:1, 2-18:1) [endoplasmic reticulum membrane] + CTP [endoplasmic reticulum membrane] | several | - | CDS1 | -
CDP-diacylglycerol synthase (1-18:0, 2-18:1), ER membrane (No1) | H+ [endoplasmic reticulum membrane] + phosphatidate (1-18:0, 2-18:1) [endoplasmic reticulum membrane] + CTP [endoplasmic reticulum membrane] + 3.1141e-05 prot_G0V7Z0 [cytoplasm] → diphosphate [endoplasmic reticulum membrane] + CDP-diacylglycerol (1-18:0, 2-18:1) [endoplasmic reticulum membrane] | several | - | CDS1 | -
PI synthase (1-18:0, 2-18:1), ER membrane (No1) | CDP-diacylglycerol (1-18:0, 2-18:1) [endoplasmic reticulum membrane] + myo-inositol [endoplasmic reticulum membrane] + 0.00061275 prot_G0V8B6 [cytoplasm] → H+ [endoplasmic reticulum membrane] + CMP [endoplasmic reticulum membrane] + 1-phosphatidyl-1D-myo-inositol (1-18:0, 2-18:1) [endoplasmic reticulum membrane] | several | - | PIS1 | -
CDP-diacylglycerol synthase (1-18:0, 2-18:1), ER membrane (reversible) (No1) | diphosphate [endoplasmic reticulum membrane] + CDP-diacylglycerol (1-18:0, 2-18:1) [endoplasmic reticulum membrane] + 3.1141e-05 prot_G0V7Z0 [cytoplasm] → H+ [endoplasmic reticulum membrane] + phosphatidate (1-18:0, 2-18:1) [endoplasmic reticulum membrane] + CTP [endoplasmic reticulum membrane] | several | - | CDS1 | -
CDP-diacylglycerol synthase (1-18:1, 2-18:1), ER membrane (No1) | H+ [endoplasmic reticulum membrane] + phosphatidate (1-18:1, 2-18:1) [endoplasmic reticulum membrane] + CTP [endoplasmic reticulum membrane] + 3.1141e-05 prot_G0V7Z0 [cytoplasm] → diphosphate [endoplasmic reticulum membrane] + CDP-diacylglycerol (1-18:1, 2-18:1) [endoplasmic reticulum membrane] | several | - | CDS1 | -
PI synthase (1-18:1, 2-18:1), ER membrane (No1) | CDP-diacylglycerol (1-18:1, 2-18:1) [endoplasmic reticulum membrane] + myo-inositol [endoplasmic reticulum membrane] + 0.00061275 prot_G0V8B6 [cytoplasm] → H+ [endoplasmic reticulum membrane] + CMP [endoplasmic reticulum membrane] + 1-phosphatidyl-1D-myo-inositol (1-18:1, 2-18:1) [endoplasmic reticulum membrane] | several | - | PIS1 | -
CDP-diacylglycerol synthase (1-18:1, 2-18:1), ER membrane (reversible) (No1) | diphosphate [endoplasmic reticulum membrane] + CDP-diacylglycerol (1-18:1, 2-18:1) [endoplasmic reticulum membrane] + 3.1141e-05 prot_G0V7Z0 [cytoplasm] → H+ [endoplasmic reticulum membrane] + phosphatidate (1-18:1, 2-18:1) [endoplasmic reticulum membrane] + CTP [endoplasmic reticulum membrane] | several | - | CDS1 | -
CDP-diacylglycerol synthase (1-16:0, 2-16:1), mitochondrial membrane (No1) | phosphatidate (1-16:0, 2-16:1) [mitochondrial membrane] + CTP [mitochondrial membrane] + H+ [mitochondrial membrane] + 3.1141e-05 prot_G0V7Z0 [cytoplasm] → diphosphate [mitochondrial membrane] + CDP-diacylglycerol (1-16:0, 2-16:1) [mitochondrial membrane] | several | - | CDS1 | -
CDP-diacylglycerol synthase (1-16:0, 2-16:1), mitochondrial membrane (reversible) (No1) | diphosphate [mitochondrial membrane] + CDP-diacylglycerol (1-16:0, 2-16:1) [mitochondrial membrane] + 3.1141e-05 prot_G0V7Z0 [cytoplasm] → phosphatidate (1-16:0, 2-16:1) [mitochondrial membrane] + CTP [mitochondrial membrane] + H+ [mitochondrial membrane] | several | - | CDS1 | -
CDP-diacylglycerol synthase (1-16:1, 2-16:1), mitochondrial membrane (No1) | CTP [mitochondrial membrane] + H+ [mitochondrial membrane] + phosphatidate (1-16:1, 2-16:1) [mitochondrial membrane] + 3.1141e-05 prot_G0V7Z0 [cytoplasm] → diphosphate [mitochondrial membrane] + CDP-diacylglycerol (1-16:1, 2-16:1) [mitochondrial membrane] | several | - | CDS1 | -
CDP-diacylglycerol synthase (1-16:1, 2-16:1), mitochondrial membrane (reversible) (No1) | diphosphate [mitochondrial membrane] + CDP-diacylglycerol (1-16:1, 2-16:1) [mitochondrial membrane] + 3.1141e-05 prot_G0V7Z0 [cytoplasm] → CTP [mitochondrial membrane] + H+ [mitochondrial membrane] + phosphatidate (1-16:1, 2-16:1) [mitochondrial membrane] | several | - | CDS1 | -
CDP-diacylglycerol synthase (1-18:0, 2-16:1), mitochondrial membrane (No1) | CTP [mitochondrial membrane] + H+ [mitochondrial membrane] + phosphatidate (1-18:0, 2-16:1) [mitochondrial membrane] + 3.1141e-05 prot_G0V7Z0 [cytoplasm] → diphosphate [mitochondrial membrane] + CDP-diacylglycerol (1-18:0, 2-16:1) [mitochondrial membrane] | several | - | CDS1 | -
CDP-diacylglycerol synthase (1-18:0, 2-16:1), mitochondrial membrane (reversible) (No1) | diphosphate [mitochondrial membrane] + CDP-diacylglycerol (1-18:0, 2-16:1) [mitochondrial membrane] + 3.1141e-05 prot_G0V7Z0 [cytoplasm] → CTP [mitochondrial membrane] + H+ [mitochondrial membrane] + phosphatidate (1-18:0, 2-16:1) [mitochondrial membrane] | several | - | CDS1 | -
CDP-diacylglycerol synthase (1-18:1, 2-16:1), mitochondrial membrane (No1) | CTP [mitochondrial membrane] + H+ [mitochondrial membrane] + phosphatidate (1-18:1, 2-16:1) [mitochondrial membrane] + 3.1141e-05 prot_G0V7Z0 [cytoplasm] → diphosphate [mitochondrial membrane] + CDP-diacylglycerol (1-18:1, 2-16:1) [mitochondrial membrane] | several | - | CDS1 | -
CDP-diacylglycerol synthase (1-18:1, 2-16:1), mitochondrial membrane (reversible) (No1) | diphosphate [mitochondrial membrane] + CDP-diacylglycerol (1-18:1, 2-16:1) [mitochondrial membrane] + 3.1141e-05 prot_G0V7Z0 [cytoplasm] → CTP [mitochondrial membrane] + H+ [mitochondrial membrane] + phosphatidate (1-18:1, 2-16:1) [mitochondrial membrane] | several | - | CDS1 | -
CDP-diacylglycerol synthase (1-16:0, 2-18:1), mitochondrial membrane (No1) | CTP [mitochondrial membrane] + H+ [mitochondrial membrane] + phosphatidate (1-16:0, 2-18:1) [mitochondrial membrane] + 3.1141e-05 prot_G0V7Z0 [cytoplasm] → diphosphate [mitochondrial membrane] + CDP-diacylglycerol (1-16:0, 2-18:1) [mitochondrial membrane] | several | - | CDS1 | -
CDP-diacylglycerol synthase (1-16:0, 2-18:1), mitochondrial membrane (reversible) (No1) | diphosphate [mitochondrial membrane] + CDP-diacylglycerol (1-16:0, 2-18:1) [mitochondrial membrane] + 3.1141e-05 prot_G0V7Z0 [cytoplasm] → CTP [mitochondrial membrane] + H+ [mitochondrial membrane] + phosphatidate (1-16:0, 2-18:1) [mitochondrial membrane] | several | - | CDS1 | -
CDP-diacylglycerol synthase (1-16:1, 2-18:1), mitochondrial membrane (No1) | CTP [mitochondrial membrane] + H+ [mitochondrial membrane] + phosphatidate (1-16:1, 2-18:1) [mitochondrial membrane] + 3.1141e-05 prot_G0V7Z0 [cytoplasm] → diphosphate [mitochondrial membrane] + CDP-diacylglycerol (1-16:1, 2-18:1) [mitochondrial membrane] | several | - | CDS1 | -
CDP-diacylglycerol synthase (1-16:1, 2-18:1), mitochondrial membrane (reversible) (No1) | diphosphate [mitochondrial membrane] + CDP-diacylglycerol (1-16:1, 2-18:1) [mitochondrial membrane] + 3.1141e-05 prot_G0V7Z0 [cytoplasm] → CTP [mitochondrial membrane] + H+ [mitochondrial membrane] + phosphatidate (1-16:1, 2-18:1) [mitochondrial membrane] | several | - | CDS1 | -

Subsystem: Phosphatidylinositol signaling system